Organism: Thermomonospora umbrina. Proteins placed by automatic annotation (unreviewed entries).

Sub-pathway: L-kynurenine from L-tryptophan
Step 1 of 2: tryptophan 2,3-dioxygenase (EC 1.13.11.11). Genes: kynA (DFJ69_0193, A0A3D9SQG5)
  L-tryptophan + O2 = N-formyl-L-kynurenine [RHEA:24536]

Pathway: L-tryptophan degradation via kynurenine pathway (amino-acid degradation) in Thermomonospora umbrina.
